Carbohydrate-active enzymes of one genome, by CAZy family (locus or protein name [GenBank protein]).
Glycoside Hydrolases (GH) in 20 proteins; GlycosylTransferases (GT) in 24 proteins; Carbohydrate Esterases (CE) in 2 proteins; Carbohydrate-Binding Modules (CBM) in 5 proteins

GH1
  AAA448_01995 [XVL36652.1]
GH2
  AAA448_12360 (UidA) [XVL36101.1]
  AAA448_00920 [XVL36456.1]
GH3
  AAA448_06955 [XVL35130.1]
  AAA448_12355 [XVL36100.1]
GH4
  AAA448_01905 [XVL36635.1]
GH13
  AAA448_02360 (TreC) [XVL36720.1]
GH25
  AAA448_01945 [XVL36643.1]
GH32
  AAA448_10225 [XVL35703.1]
GH73
  AAA448_06200 [XVL37416.1]
  AAA448_09305 [XVL35568.1]
  AAA448_11450 [XVL35928.1]
  AAA448_05500 [XVL37282.1]
GH120
  AAA448_01390 [XVL36537.1]
GH170
  AAA448_11490 [XVL35936.1]
GHnc
  AAA448_00610 [XVL36400.1]
  AAA448_12070 [XVL36048.1]
  AAA448_00620 [XVL36402.1]
  AAA448_10490 [XVL35748.1]
  AAA448_12885 [XVL36200.1]
GT1
  AAA448_01255 [XVL36513.1]
GT2
  AAA448_03995 [XVL37002.1]
  AAA448_03675 [XVL36941.1]
  AAA448_01190 (fragment) [XVL36503.1]
  AAA448_09400 [XVL35586.1]
  AAA448_00755 [XVL36429.1]
  AAA448_00995 [XVL36470.1]
  AAA448_12560 [XVL36138.1]
  AAA448_01160 [XVL36499.1]
  AAA448_00050 [XVL36292.1]
  AAA448_06265 [XVL37427.1]
GT4
  AAA448_02920 [XVL36803.1]
  AAA448_07820 (BshA) [XVL35294.1]
  AAA448_02930 (fragment) [XVL36805.1]
GT26
  AAA448_03655 (TarA) [XVL36938.1]
GT28
  AAA448_05335 [XVL37254.1]
  AAA448_07645 [XVL35260.1]
GT51
  AAA448_09105 [XVL35532.1]
  AAA448_07780 [XVL35286.1]
  AAA448_09850 (SgtB) [XVL35631.1]
GT119
  AAA448_10435 (RodA) [XVL35739.1]
  AAA448_01720 [XVL36599.1]
  AAA448_05800 [XVL37339.1]
GTnc
  AAA448_02950 [XVL37507.1]
CE9
  AAA448_03980 (NagA) [XVL36999.1]
CEnc
  AAA448_02985 [XVL36815.1]
CBM50
  AAA448_07920 (EbpS) [XVL35313.1]
CBM50+CBM50
  AAA448_03780 [XVL36962.1]
  AAA448_04250 [XVL37051.1]
CBM50+CBM50+CBM50
  AAA448_02305 [XVL36710.1]
  AAA448_01970 [XVL36648.1]

This is Staphylococcus equorum Ge1-1.